Organism: Spiroplasma phoeniceum P40. Proteins placed by automatic annotation (unreviewed entries).

Sub-pathway: IMP from hypoxanthine
Step 1 of 1: hypoxanthine phosphoribosyltransferase (EC 2.4.2.8). Genes: SDAV_001791 (A0A345DRA1)
  IMP + diphosphate = hypoxanthine + 5-phospho-alpha-D-ribose 1-diphosphate [RHEA:17973]
  GMP + diphosphate = guanine + 5-phospho-alpha-D-ribose 1-diphosphate [RHEA:25424]
Step 1 of 1: hypoxanthine phosphoribosyltransferase (EC 2.4.2.8). Genes: SDAV_00731 (A0A345DND0)
  GMP + diphosphate = guanine + 5-phospho-alpha-D-ribose 1-diphosphate [RHEA:25424]
  IMP + diphosphate = hypoxanthine + 5-phospho-alpha-D-ribose 1-diphosphate [RHEA:17973]

Pathway: IMP biosynthesis via salvage pathway (purine metabolism) in Spiroplasma phoeniceum P40.
